L484_014436 targets
Morus notabilis, PlantRegMap

Method: promoter motif matches that lie in conserved elements or pass the FunTFBS conservation filter

Targets with a functional binding site (FunTFBS) (281):
Early, hypothetical, L484_000749, L484_000895, L484_000929, L484_001042, L484_001327, L484_001403, L484_001751, L484_001764, L484_001770, L484_001859, L484_001997, L484_002063, L484_002233, L484_002401, L484_002521, L484_002606, L484_002820, L484_002851, L484_002883, L484_002891, L484_002936, L484_003159, L484_003319,
L484_003359, L484_003409, L484_003527, L484_003820, L484_003935, L484_004043, L484_004531, L484_004653, L484_004807, L484_004815, L484_004857, L484_004965, L484_005135, L484_005190, L484_005244, L484_005428, L484_005955, L484_006179, L484_006405, L484_006491, L484_006530, L484_006540, L484_006589, L484_006590, L484_006662,
L484_006703, L484_006971, L484_007192, L484_007193, L484_007296, L484_007303, L484_007310, L484_007368, L484_007389, L484_007395, L484_007535, L484_007581, L484_007624, L484_007697, L484_007775, L484_007889, L484_007892, L484_007936, L484_007973, L484_008135, L484_008236, L484_008310, L484_008331, L484_008514, L484_008541,
L484_008542, L484_008546, L484_008772, L484_008854, L484_009349, L484_009397, L484_009455, L484_009664, L484_009734, L484_009763, L484_010171, L484_010255, L484_010347, L484_010380, L484_010418, L484_010629, L484_010632, L484_010730, L484_010731, L484_010800, L484_010819, L484_010931, L484_010958, L484_011006, L484_011136,
L484_011187, L484_011278, L484_011299, L484_011336, L484_011448, L484_011482, L484_011568, L484_011851, L484_012097, L484_012152, L484_012214, L484_012348, L484_012355, L484_012399, L484_012508, L484_012565, L484_012609, L484_012635, L484_012661, L484_012727, L484_013003, L484_013285, L484_013387, L484_013586, L484_013742,
L484_013806, L484_013919, L484_014191, L484_014263, L484_014277, L484_014286, L484_014350, L484_014434, L484_014653, L484_014733, L484_014926, L484_014927, L484_015014, L484_015053, L484_015062, L484_015117, L484_015122, L484_015158, L484_015161, L484_015249, L484_015454, L484_015555, L484_015563, L484_015771, L484_015815,
L484_015830, L484_015936, L484_015940, L484_015944, L484_016109, L484_016144, L484_016191, L484_016290, L484_016300, L484_016325, L484_016447, L484_016494, L484_016643, L484_016715, L484_016724, L484_016749, L484_017070, L484_017080, L484_017091, L484_017093, L484_017146, L484_017184, L484_017294, L484_017466, L484_017516,
L484_017530, L484_017531, L484_017553, L484_017581, L484_017596, L484_017649, L484_017719, L484_017755, L484_017979, L484_018196, L484_018282, L484_018504, L484_018537, L484_018841, L484_018988, L484_019028, L484_019029, L484_019274, L484_019606, L484_019614, L484_019642, L484_019643, L484_019644, L484_019764, L484_019765,
L484_019796, L484_019888, L484_019922, L484_020114, L484_020154, L484_020181, L484_020182, L484_020268, L484_020377, L484_020477, L484_020528, L484_020661, L484_021119, L484_021120, L484_021244, L484_021267, L484_021414, L484_021486, L484_021768, L484_021963, L484_022014, L484_022065, L484_022111, L484_022132, L484_022248,
L484_022272, L484_022325, L484_022750, L484_022795, L484_022947, L484_022971, L484_023025, L484_023026, L484_023456, L484_023560, L484_023745, L484_023939, L484_024227, L484_024275, L484_024534, L484_024598, L484_024669, L484_024814, L484_024898, L484_024925, L484_025128, L484_025315, L484_025367, L484_025418, L484_025518,
L484_025567, L484_025803, L484_025872, L484_025895, L484_025968, L484_026120, L484_026235, L484_026269, L484_026461, L484_026463, L484_026624, L484_026653, L484_026730, L484_026785, L484_027004, L484_027012, L484_027086, L484_027365, L484_027416, L484_027613, L484_027697, L484_027715, L484_027781, L484_027809, L484_027830,
L484_027845, L484_027850, L484_027888, L484_027963, L484_028059, Thylakoid

Targets with a motif in a conserved element (961):
L484_013824, L484_022613, L484_021310, L484_015387, L484_020289, L484_006321, L484_013633, L484_020402, L484_002137, L484_012179, L484_003067, L484_015487, L484_008676, L484_011736, L484_027810, L484_018272, L484_010825, L484_013429, L484_021818, L484_005171, L484_012263, L484_023915, L484_014623, L484_021419, L484_026744,
L484_021621, L484_020002, L484_013843, L484_025148, L484_005370, L484_008005, L484_015350, L484_008828, L484_023542, L484_008457, L484_013825, L484_009429, L484_017203, L484_009361, L484_018377, L484_002013, L484_013056, L484_022439, L484_023992, L484_012574, L484_001430, L484_014401, L484_020735, L484_014055, L484_018586,
L484_014194, L484_018619, L484_015777, L484_001207, L484_019984, L484_011986, L484_021507, L484_027538, L484_023248, L484_026572, L484_007645, L484_021440, L484_025327, L484_015947, L484_007675, L484_025615, Protein, L484_012510, L484_003569, L484_003438, L484_022450, L484_018465, L484_023141, L484_025218, L484_014459,
L484_021556, L484_019238, L484_005306, L484_024936, L484_020885, L484_017728, L484_025397, L484_005757, L484_008011, L484_001553, L484_017615, L484_011316, L484_024362, L484_013258, L484_013436, L484_027305, L484_013950, L484_007124, L484_019505, L484_020561, L484_008880, L484_020947, L484_020560, L484_007958, L484_016331,
L484_013127, L484_020572, L484_025046, L484_010878, L484_012864, L484_023324, L484_015051, L484_024778, Floral, L484_014205, L484_004937, L484_002084, L484_006037, L484_010922, L484_016937, L484_016591, L484_006520, L484_003258, L484_003012, L484_023405, L484_020769, L484_013075, L484_013768, L484_014204, L484_020191,
L484_023452, L484_011845, L484_008055, L484_011964, L484_015591, L484_013539, L484_027702, L484_018336, L484_003941, L484_015107, L484_017356, L484_001172, L484_016971, L484_003229, L484_020302, L484_025618, L484_024731, L484_022912, L484_023363, L484_012601, L484_023337, L484_018380, L484_012746, L484_010570, L484_007063,
L484_019053, L484_017498, L484_020102, L484_017878, L484_025702, L484_004156, L484_018108, L484_016038, L484_011137, L484_025862, L484_026829, L484_014280, L484_022075, L484_014917, L484_025405, L484_007676, L484_021467, L484_007401, L484_006704, L484_025801, L484_020303, L484_021087, L484_022494, L484_021925, L484_008819,
L484_012742, L484_016835, L484_015873, L484_007517, L484_021736, L484_015352, L484_014568, L484_019622, L484_014838, L484_021129, L484_024140, L484_019754, L484_020018, L484_007382, L484_022920, L484_017981, L484_025932, L484_014958, L484_006046, L484_026458, L484_013158, L484_013329, L484_024089, L484_012462, L484_000785,
L484_008666, L484_022054, L484_020003, L484_020795, L484_024537, L484_007088, L484_023143, L484_009086, L484_005519, L484_025404, L484_004833, L484_001095, L484_019549, L484_013855, L484_006040, L484_014014, L484_007943, L484_004270, L484_022557, L484_003992, L484_009873, L484_003960, L484_027955, L484_018307, L484_017784,
L484_006587, L484_015893, L484_012365, L484_019806, L484_004931, L484_014422, L484_026932, L484_015990, L484_002186, L484_003921, L484_027837, L484_007381, L484_009962, L484_022859, L484_022840, L484_022150, L484_005020, L484_025636, L484_020246, L484_026178, L484_017670, L484_027490, L484_015119, L484_025277, L484_010270,
L484_009777, L484_020059, L484_026249, L484_024748, L484_019211, L484_017291, L484_005941, L484_003676, L484_000940, L484_012221, L484_022380, L484_012066, L484_010834, L484_015408, L484_008384, L484_003061, L484_008354, L484_008680, L484_020130, L484_024541, L484_014089, L484_017015, L484_008506, L484_024305, L484_020163,
L484_026419, L484_022894, L484_025208, L484_009876, L484_011998, L484_016164, L484_007728, L484_008466, L484_003616, L484_001665, L484_007520, L484_007920, L484_023175, L484_010365, L484_007964, L484_018502, L484_020860, L484_026725, L484_011007, L484_010389, L484_009573, L484_023525, L484_012111, L484_012358, L484_014317,
L484_020471, L484_012261, L484_022223, L484_000759, L484_017333, L484_027253, L484_012701, L484_005492, L484_012116, L484_016487, L484_008369, L484_027675, L484_004488, L484_019687, L484_014944, L484_023595, L484_015150, L484_027003, L484_027927, L484_014208, L484_015524, L484_012052, L484_007289, L484_016438, L484_018202,
L484_004483, L484_000837, L484_011656, L484_013794, L484_001629, L484_024117, L484_008864, L484_025646, L484_017663, L484_010569, L484_013505, L484_026028, L484_027750, L484_001220, L484_012119, L484_002062, L484_009675, L484_025494, L484_014239, L484_025971, L484_018800, L484_014882, L484_020728, L484_005793, L484_017673,
L484_004887, L484_026193, L484_021236, L484_017616, L484_011558, L484_019136, L484_007251, L484_002982, L484_004597, L484_019613, L484_016719, L484_026889, L484_002803, L484_018462, L484_022049, L484_012251, L484_012310, L484_021671, L484_006272, L484_022084, L484_010013, L484_005429, L484_006892, L484_025777, L484_027599,
L484_000699, L484_027737, L484_002423, L484_009909, L484_008145, L484_012577, L484_015208, L484_002821, L484_001780, L484_007740, L484_019031, L484_021595, L484_015757, L484_027688, L484_008961, L484_002332, L484_012157, L484_020532, L484_008168, L484_015357, L484_014499, L484_014113, L484_004689, L484_004090, L484_018063,
L484_027735, L484_007155, L484_022352, L484_022918, L484_019948, L484_025691, L484_026270, L484_022330, L484_015060, L484_007325, L484_005107, L484_003049, Serine, L484_006077, L484_022779, L484_008500, L484_000760, L484_027999, L484_027257, L484_007774, L484_007718, L484_025355, L484_027686, L484_008910, L484_025105,
L484_027524, L484_002535, L484_007054, L484_025013, L484_014410, L484_023360, L484_000707, L484_010872, L484_022984, L484_020634, L484_011879, L484_003280, L484_004599, L484_022576, L484_005026, L484_023576, L484_009670, L484_016315, L484_017742, L484_005619, L484_012690, L484_004182, L484_022651, L484_012763, L484_003946,
L484_018574, L484_021585, L484_021412, L484_006025, L484_019295, L484_022462, L484_005322, L484_009103, L484_014400, L484_018353, L484_004454, L484_027566, L484_005506, L484_008831, L484_006396, L484_003633, L484_008323, L484_024072, L484_024325, L484_008824, L484_014489, L484_007538, L484_013507, L484_017365, L484_025248,
L484_012824, L484_015298, L484_006446, L484_007826, L484_012000, L484_023196, L484_002738, L484_004249, L484_017477, L484_024081, L484_015155, L484_024382, L484_024096, L484_012461, L484_014200, L484_017394, L484_027270, L484_013338, L484_011264, L484_001264, L484_007477, L484_002533, L484_002817, L484_009499, L484_016711,
L484_012035, L484_001561, L484_014591, L484_019291, L484_004998, L484_020724, L484_025298, L484_002768, L484_017995, L484_004910, L484_004600, L484_007778, L484_021640, L484_008838, L484_014622, L484_005483, L484_004407, L484_015809, L484_010000, L484_024724, L484_024574, L484_027029, L484_016389, L484_024213, L484_014241,
L484_011765, L484_000934, L484_021565, L484_024060, L484_015315, L484_026215, L484_006729, L484_014282, L484_002351, L484_022090, L484_011704, L484_021470, L484_012065, L484_004311, L484_004586, L484_019077, L484_000949, L484_015302, L484_008139, L484_012410, L484_005111, L484_006415, L484_000858, L484_001088, L484_024723,
L484_012189, L484_008237, L484_004985, L484_013850, L484_001563, L484_013129, L484_014231, L484_008447, L484_019591, L484_018208, HIPL1, L484_005931, L484_026589, L484_001516, L484_026898, L484_021519, L484_014953, L484_021449, L484_010578, L484_018581, L484_024080, L484_027230, L484_023587, L484_020636, L484_006689,
L484_021588, L484_007491, Retrovirus-related, L484_020143, L484_012343, L484_025855, L484_015374, L484_022331, L484_007394, L484_001442, L484_027573, L484_017900, L484_007788, L484_017871, L484_009574, L484_013498, L484_016712, L484_018637, L484_014488, L484_019484, L484_011259, L484_023449, L484_021563, L484_025101, L484_023490,
L484_017725, L484_003849, L484_020820, L484_019535, L484_008434, L484_004814, L484_013137, L484_027371, L484_006531, L484_001690, L484_000758, L484_018450, L484_012581, L484_022642, L484_015818, L484_012771, L484_017849, L484_022677, L484_006544, L484_010589, L484_022511, L484_022570, L484_005058, L484_016693, L484_017028,
L484_011767, L484_006658, L484_021973, L484_012367, L484_018001, UDP-glycosyltransferase, L484_007864, L484_015453, L484_013018, L484_022906, L484_007195, L484_009858, L484_024781, L484_012391, L484_024830, L484_007657, L484_014124, L484_023629, L484_023552, L484_011075, L484_026216, L484_011400, L484_011263, L484_020511, L484_020803,
L484_027716, L484_018676, L484_020426, L484_023221, L484_017395, L484_018014, L484_010203, L484_024012, L484_003443, L484_000993, L484_001693, L484_013404, L484_006478, L484_011361, L484_026380, L484_018463, L484_019863, L484_002309, L484_026620, L484_014457, L484_007599, L484_005617, L484_005010, L484_027454, L484_009984,
L484_012289, L484_014675, L484_008624, L484_007378, L484_014637, L484_005124, L484_006205, L484_009249, L484_019976, L484_022278, L484_021308, L484_024848, L484_000948, L484_016770, L484_022728, L484_001951, L484_021480, L484_017664, L484_014180, L484_010741, L484_009375, L484_003722, L484_024290, L484_024266, L484_024596,
L484_022191, L484_019790, L484_006993, L484_001481, L484_022162, L484_027229, L484_000843, L484_016847, L484_003454, L484_027820, L484_004193, L484_001652, L484_024722, L484_019025, L484_020216, L484_013074, L484_015358, L484_005386, L484_004828, L484_014374, L484_001969, L484_012615, L484_018373, L484_015973, L484_015020,
L484_026827, L484_012888, L484_011362, L484_024576, L484_024659, L484_023858, L484_001627, L484_000747, L484_006091, L484_017703, L484_024909, L484_005673, L484_017876, L484_013872, L484_009243, L484_019442, L484_001412, L484_008161, L484_004845, L484_001348, L484_023251, L484_013791, L484_012887, L484_010607, L484_027701,
L484_014078, L484_026363, L484_024079, L484_027585, L484_002015, L484_024561, L484_014632, L484_015035, L484_023017, L484_026185, L484_022168, L484_013689, L484_003652, L484_015089, L484_007111, L484_018094, L484_020870, L484_018220, L484_005206, L484_008689, L484_004826, L484_027616, L484_011908, L484_024399, L484_013140,
L484_005073, L484_003089, L484_013036, L484_012222, L484_026999, L484_018133, L484_003700, L484_019036, L484_008653, L484_008025, L484_012775, L484_026762, L484_013281, L484_006435, L484_009539, L484_010454, L484_026230, L484_004893, L484_006585, L484_004364, L484_011291, L484_017874, L484_006322, L484_005423, L484_006537,
L484_021388, L484_010841, L484_010801, L484_016913, L484_010370, L484_020537, L484_023845, L484_017590, L484_002117, L484_018668, L484_023715, L484_008234, L484_019706, L484_015128, L484_012366, L484_004697, L484_021742, L484_001250, L484_006614, L484_025225, L484_001914, L484_009294, L484_013414, L484_025715, L484_014011,
L484_014894, L484_014684, L484_009534, L484_011424, L484_016049, L484_016888, L484_014099, L484_015073, L484_006190, L484_018594, L484_009459, L484_027877, L484_019358, L484_004519, L484_020563, L484_024090, L484_013893, L484_012042, L484_021622, L484_006553, L484_013148, L484_003349, L484_005878, L484_022263, L484_003215,
L484_016153, L484_006427, L484_026418, L484_010241, L484_020521, L484_010750, L484_024794, L484_021766, L484_026875, L484_005752, L484_005123, L484_007733, L484_026282, L484_010966, L484_024385, L484_007118, L484_007979, L484_013215, L484_023446, L484_002532, L484_019621, L484_022699, L484_004410, L484_014593, L484_026091,
L484_002517, L484_006416, L484_008495, L484_014772, L484_012576, L484_002472, L484_004168, L484_005330, L484_001918, L484_002583, L484_022566, L484_018942, L484_013497, L484_008197, L484_010025, L484_022804, L484_016622, L484_000961, L484_001666, L484_010855, L484_003850, L484_016791, L484_002280, L484_021784, L484_010574,
L484_025152, L484_004294, L484_011901, L484_015219, L484_027753, L484_025009, L484_005029, L484_018652, L484_005774, L484_012655, L484_023225, L484_012463, L484_027896, L484_015348, L484_023131, L484_028073, L484_018275, L484_017812, L484_025446, L484_008419, L484_023667, L484_012554, L484_020408, L484_012079, L484_009113,
L484_012804, L484_013040, L484_022785, L484_000979, L484_023770, L484_012808, L484_012225, L484_010271, L484_002778, L484_007018, L484_011795, L484_022983, L484_018821, L484_003356, L484_016469, L484_008663, L484_012772, L484_012124, L484_025923, L484_023537, L484_016335, L484_023220, L484_016090, L484_022136, L484_007562,
L484_022936, L484_003907, L484_011849, L484_004484, L484_010470, L484_011406, L484_009256, L484_015920, L484_004505, L484_023450, L484_025179
